# Protein translocation > endoplasmic reticulum > co-translational insertion system > SRP (signal recognition particle) complex

Organism: Schrenkiella parvula
Source: MapMan bin assignment (PLAZA 5.0)

Protein translocation > endoplasmic reticulum > co-translational insertion system > SRP (signal recognition particle) complex > component SRP19 (1):
- Sp1g35120

Protein translocation > endoplasmic reticulum > co-translational insertion system > SRP (signal recognition particle) complex > component SRP72 (1):
Sp5g22670

Protein translocation > endoplasmic reticulum > co-translational insertion system > SRP (signal recognition particle) complex > component SRP9 (1):
Sp5g12980

Protein translocation > endoplasmic reticulum > co-translational insertion system > SRP (signal recognition particle) complex > component SRP14 (1):
Sp4g25740

Protein translocation > endoplasmic reticulum > co-translational insertion system > SRP (signal recognition particle) complex > component SRP54 (2):
Sp1g35810, Sp1g13630

Protein translocation > endoplasmic reticulum > co-translational insertion system > SRP (signal recognition particle) complex > component SRP68 (1):
- Sp2g25150

Identifier: 23.3.1.1
Parent bin: Protein translocation > endoplasmic reticulum > co-translational insertion system
Child terms with annotated genes: Protein translocation > endoplasmic reticulum > co-translational insertion system > SRP (signal recognition particle) complex > component SRP19 (1); Protein translocation > endoplasmic reticulum > co-translational insertion system > SRP (signal recognition particle) complex > component SRP72 (1); Protein translocation > endoplasmic reticulum > co-translational insertion system > SRP (signal recognition particle) complex > component SRP9 (1); Protein translocation > endoplasmic reticulum > co-translational insertion system > SRP (signal recognition particle) complex > component SRP14 (1); Protein translocation > endoplasmic reticulum > co-translational insertion system > SRP (signal recognition particle) complex > component SRP54 (2); Protein translocation > endoplasmic reticulum > co-translational insertion system > SRP (signal recognition particle) complex > component SRP68 (1)
